A KEGG organism pathway
Organism: Castor canadensis (American beaver) (Eukaryotes > Animals > Mammals > Rodents)
Genes are placed on KEGG's reference pathway by orthology. The organism may not use every step.

Interactions and regulation (reference wiring, genes placed by orthology):
Key: -> activation, -| inhibition, => induced expression, =| repressed expression, --- binding, -+- dissociation, ..> indirect effect, -/- lost interaction, ... state change.
beta-D-Fructose 2,6-bisphosphate -> Pfkp/Pfkl/Pfkm
beta-D-Fructose 2,6-bisphosphate -| Fbp1/Fbp2
Hnf4a => G6pc1/G6pc2/G6pc3; Pck1/Pck2
Lep -> Lepr
Map3k7 -> Prkaa2 group (Prkaa2, Prkaa1, Prkab1, Prkab2, Prkag3, Prkag2, Prkag1) (phosphorylation)
Prkaa2 group -| Elavl1
Prkaa2 group -> Pfkfb1 group (Pfkfb1, Pfkfb2, Pfkfb3, Pfkfb4); Eef2k; Ppargc1a; Mlycd; the complex of Tsc1 + Tsc2 (phosphorylation)
Prkaa2 group -| Crtc2; Gys1/Gys2; Lipe; Hmgcr; Acacb; Acaca; Mtor/Rptor/Akt1s1; Tbc1d1; Cftr (phosphorylation)
Prkaa2 group -> Cd36 (indirect effect)
Prkaa2 group -| Srebf1 (indirect effect)
Crtc2 => Pck1/Pck2; Ppargc1a
Eef2k -| Eef2
Elavl1 -> Ccnd1; Ccna1/Ccna2
Ppargc1a ... Ppargc1a
Ppargc1a => Slc2a4
Tbc1d1 -| Rab2a group (Rab2a, Rab8a, Rab10, Rab11b, Rab14)
Rab2a group -> Slc2a4
Srebf1 => Fasn; Acaca; Scd group (Scd, 109680994 [SCD], 109698144 [SCD], 109702759 [SCD])
the complex of Tsc1 + Tsc2 -| Rheb
Rheb -> Mtor/Rptor/Akt1s1
Mtor/Rptor/Akt1s1 -> Rps6kb1/Rps6kb2; Pparg
Mtor/Rptor/Akt1s1 -| Eif4ebp1; Ulk1
Creb1 group (Creb1, Creb3l3, Creb3l4, Creb3l1, Creb3, Creb3l2, 109676751 [CREB5]) --- Crtc2
Adipoq -> Adipor2/Adipor1
Adipor2/Adipor1 -> Calcium cation (indirect effect)
Calcium cation -> Camkk2
Camkk2 -> Prkaa2 group (phosphorylation)
Adra1a -> Prkaa2 group (indirect effect)
the complex of Strada + Cab39l/Cab39 + Stk11 -> Prkaa2 group (phosphorylation)
NAD+ -> Sirt1
Foxo1/Foxo3 ... Foxo1/Foxo3
Cidea -| Prkaa2 group
Malonyl-CoA -| Cpt1a/Cpt1b/Cpt1c
Igf1/109677734 [IGF1] -> Igf1r
Igf1r -> Irs1 group (Irs1, Irs2, Irs4, 109698062 [IRS3])
Irs1 group -> Pik3cd group (Pik3cd, Pik3ca, Pik3r3, Pik3r1, 109682554 [PIK3R1_2_3])
Pik3cd group -> Phosphatidylinositol-3,4,5-trisphosphate
Phosphatidylinositol-3,4,5-trisphosphate -> Pdpk1
Pdpk1 -> Akt3/Akt2/Akt1 (phosphorylation)
Akt3/Akt2/Akt1 -| the complex of Tsc1 + Tsc2
Ins -> Insr
Insr -> Irs1 group

Genes:
Slc2a4 (109674563): solute carrier family 2, facilitated glucose transporter member 4 [K07191]
Lepr (109674841): leptin receptor [K05062]
Irs4 (109675517): insulin receptor substrate 4 [K17446]
Pck1 (109676152): phosphoenolpyruvate carboxykinase, cytosolic [GTP] [K01596; EC 4.1.1.32]
109676751: cyclic AMP-responsive element-binding protein 5 [K09047]
Ccna1 (109677666): cyclin-A1 [K06627]
109677734: insulin-like growth factor 1 [K05459]
Adra1a (109677899): alpha-1A adrenergic receptor [K04135]
Cftr (109679300): cystic fibrosis transmembrane conductance regulator [K05031; EC 5.6.1.6]
Prkag3 (109680387): 5'-AMP-activated protein kinase subunit gamma-3 [K07200]
109680994: LOW QUALITY PROTEIN: acyl-CoA desaturase 1-like [K00507; EC 1.14.19.1]
Sirt1 (109681555): NAD-dependent protein deacetylase sirtuin-1 [K11411; EC 2.3.1.286]
Ccna2 (109681820): cyclin-A2 [K06627]
Pik3cd (109681900): phosphatidylinositol 4,5-bisphosphate 3-kinase catalytic subunit delta isoform isoform X1 [K00922; EC 2.7.1.153]
Ppp2r5d (109682148): serine/threonine-protein phosphatase 2A 56 kDa regulatory subunit delta isoform isoform X1 [K11584]
Pik3r3 (109682432): phosphatidylinositol 3-kinase regulatory subunit gamma [K02649]
109682554: phosphatidylinositol 3-kinase regulatory subunit beta [K02649]
Gys1 (109682693): glycogen [starch] synthase, muscle [K00693; EC 2.4.1.11]
Adipor2 (109683372): adiponectin receptor protein 2 [K07297]
Fbp1 (109683414): fructose-1,6-bisphosphatase 1 [K03841; EC 3.1.3.11]
Fbp2 (109683422): fructose-1,6-bisphosphatase isozyme 2 [K03841; EC 3.1.3.11]
Cpt1c (109683908): carnitine O-palmitoyltransferase 1, brain isoform [K19524; EC 2.3.1.21]
Akt1s1 (109683918): proline-rich AKT1 substrate 1 isoform X1 [K16184]
Ppp2r3a (109683937): serine/threonine-protein phosphatase 2A regulatory subunit B'' [K11583]
109683945: serine/threonine-protein phosphatase 2A regulatory subunit B'' [K11583]
Gys2 (109684212): glycogen [starch] synthase, liver [K00693; EC 2.4.1.11]
Ppp2r2b (109684624): serine/threonine-protein phosphatase 2A 55 kDa regulatory subunit B beta isoform isoform X1 [K04354]
Pfkp (109684798): ATP-dependent 6-phosphofructokinase, platelet type isoform X1 [K00850; EC 2.7.1.11]
Ppargc1a (109684858): peroxisome proliferator-activated receptor gamma coactivator 1-alpha [K07202]
Rps6kb1 (109685124): ribosomal protein S6 kinase beta-1 isoform X1 [K04688; EC 2.7.11.1]
Tbc1d1 (109685158): TBC1 domain family member 1 isoform X1 [K18341]
Prkag2 (109685265): 5'-AMP-activated protein kinase subunit gamma-2 isoform X1 [K07200]
Rheb (109685266): GTP-binding protein Rheb [K07208]
Rab10 (109685890): ras-related protein Rab-10 [K07903]
Akt3 (109686235): RAC-gamma serine/threonine-protein kinase [K04456; EC 2.7.11.1]
Eef2k (109686284): eukaryotic elongation factor 2 kinase [K08292; EC 2.7.11.20]
Adipor1 (109686314): LOW QUALITY PROTEIN: adiponectin receptor protein 1 [K07297]
Pck2 (109686727): phosphoenolpyruvate carboxykinase [GTP], mitochondrial [K01596; EC 4.1.1.32]
Ppp2r5b (109687165): serine/threonine-protein phosphatase 2A 56 kDa regulatory subunit beta isoform isoform X1 [K11584]
Prkaa2 (109687258): 5'-AMP-activated protein kinase catalytic subunit alpha-2 [K07198; EC 2.7.11.31]
G6pc1 (109687316): glucose-6-phosphatase isoform X1 [K01084; EC 3.1.3.9]
Ppp2r2c (109687460): protein phosphatase 2, regulatory subunit B, gamma isoform X1 [K04354]
Igf1r (109687530): insulin-like growth factor 1 receptor [K05087; EC 2.7.10.1]
Camkk2 (109687748): calcium\/calmodulin-dependent protein kinase kinase 2-like isoform X1 [K07359; EC 2.7.11.17]
Ppp2r1b (109687790): LOW QUALITY PROTEIN: serine/threonine-protein phosphatase 2A 65 kDa regulatory subunit A beta isoform [K03456]
Eef2 (109687805): elongation factor 2 [K03234]
Creb3l3 (109687810): LOW QUALITY PROTEIN: cyclic AMP-responsive element-binding protein 3-like protein 3 [K09048]
Creb3l4 (109688048): cyclic AMP-responsive element-binding protein 3-like protein 4 isoform X1 [K09048]
Crtc2 (109688050): CREB-regulated transcription coactivator 2 isoform X1 [K16333]
Akt2 (109688536): RAC-beta serine/threonine-protein kinase isoform X1 [K04456; EC 2.7.11.1]
Rps6kb2 (109688624): ribosomal protein S6 kinase beta-2 [K04688; EC 2.7.11.1]
Foxo1 (109688921): LOW QUALITY PROTEIN: forkhead box protein O1 [K07201]
Eif4ebp1 (109688934): eukaryotic translation initiation factor 4E-binding protein 1 [K07205]
Rab8a (109689056): ras-related protein Rab-8A [K07901]
Pfkl (109689137): ATP-dependent 6-phosphofructokinase, liver type [K00850; EC 2.7.1.11]
G6pc2 (109689226): glucose-6-phosphatase 2 [K01084; EC 3.1.3.9]
Ppp2ca (109689490): serine/threonine-protein phosphatase 2A catalytic subunit alpha isoform [K04382; EC 3.1.3.16]
Mlycd (109689502): malonyl-CoA decarboxylase, mitochondrial [K01578; EC 4.1.1.9]
G6pc3 (109689545): glucose-6-phosphatase 3 isoform X1 [K01084; EC 3.1.3.9]
Mtor (109689656): serine/threonine-protein kinase mTOR [K07203; EC 2.7.11.1]
Pik3ca (109689664): phosphatidylinositol 4,5-bisphosphate 3-kinase catalytic subunit alpha isoform isoform X1 [K00922; EC 2.7.1.153]
Ins (109689794): insulin [K04526]
Rptor (109689889): regulatory-associated protein of mTOR isoform X1 [K07204]
Pdpk1 (109689940): 3-phosphoinositide-dependent protein kinase 1 isoform X1 [K06276; EC 2.7.11.1]
Tsc2 (109690162): tuberin isoform X1 [K07207]
Acacb (109690552): LOW QUALITY PROTEIN: acetyl-CoA carboxylase 2 [K01946; EC 6.4.1.2, 6.3.4.14, 2.1.3.15]
Pfkfb2 (109690745): 6-phosphofructo-2-kinase/fructose-2, 6-bisphosphatase 2 isoform X1 [K19029; EC 2.7.1.105, 3.1.3.46]
Tsc1 (109691000): LOW QUALITY PROTEIN: hamartin [K07206]
Stk11 (109691016): serine/threonine-protein kinase STK11 isoform X1 [K07298; EC 2.7.11.1]
Cab39l (109691103): calcium-binding protein 39-like [K08272]
Adipoq (109691386): LOW QUALITY PROTEIN: adiponectin [K07296]
Pfkm (109691605): ATP-dependent 6-phosphofructokinase, muscle type [K00850; EC 2.7.1.11]
Akt1 (109691810): RAC-alpha serine/threonine-protein kinase isoform X1 [K04456; EC 2.7.11.1]
Lipe (109691865): hormone-sensitive lipase isoform X1 [K07188; EC 3.1.1.79]
Creb1 (109691946): cyclic AMP-responsive element-binding protein 1 isoform X1 [K05870]
Creb3l1 (109692000): cyclic AMP-responsive element-binding protein 3-like protein 1 [K09048]
Ppp2cb (109692163): serine/threonine-protein phosphatase 2A catalytic subunit beta isoform [K04382; EC 3.1.3.16]
Ppp2r5a (109692311): serine/threonine-protein phosphatase 2A 56 kDa regulatory subunit alpha isoform [K11584]
Hnf4a (109692498): hepatocyte nuclear factor 4-alpha isoform X1 [K07292]
Creb3 (109693373): cyclic AMP-responsive element-binding protein 3 [K09048]
Insr (109694006): LOW QUALITY PROTEIN: insulin receptor [K04527; EC 2.7.10.1]
Ppp2r2a (109694061): serine/threonine-protein phosphatase 2A 55 kDa regulatory subunit B alpha isoform isoform X1 [K04354]
Pik3r1 (109694666): phosphatidylinositol 3-kinase regulatory subunit alpha isoform X1 [K02649]
Prkag1 (109694818): 5'-AMP-activated protein kinase subunit gamma-1 isoform X1 [K07200]
Pparg (109694945): peroxisome proliferator-activated receptor gamma isoform X1 [K08530]
Pfkfb4 (109695279): 6-phosphofructo-2-kinase/fructose-2, 6-bisphosphatase 4 isoform X1 [K19030; EC 2.7.1.105, 3.1.3.46]
Acaca (109695455): acetyl-CoA carboxylase 1 isoform X1 [K11262; EC 6.4.1.2, 6.3.4.14, 2.1.3.15]
Prkaa1 (109695664): 5'-AMP-activated protein kinase catalytic subunit alpha-1 [K07198; EC 2.7.11.31]
Cd36 (109695870): platelet glycoprotein 4 [K06259]
Ppp2r5c (109696020): serine/threonine-protein phosphatase 2A 56 kDa regulatory subunit gamma isoform isoform X1 [K11584]
Cidea (109696094): cell death activator CIDE-A [K25893]
Prkab1 (109696161): 5'-AMP-activated protein kinase subunit beta-1 [K07199]
Ccnd1 (109696351): G1/S-specific cyclin-D1 [K04503]
Irs1 (109696750): LOW QUALITY PROTEIN: insulin receptor substrate 1 [K16172]
Prkab2 (109696888): 5'-AMP-activated protein kinase subunit beta-2 [K07199]
Ppp2r3c (109697240): serine/threonine-protein phosphatase 2A regulatory subunit B'' subunit gamma isoform X1 [K11583]
Rab2a (109697385): ras-related protein Rab-2A [K07877]
Igf1 (109697466): insulin-like growth factor I [K05459]
Cpt1b (109697469): carnitine O-palmitoyltransferase 1, muscle isoform isoform X1 [K19523; EC 2.3.1.21]
Ulk1 (109697545): serine/threonine-protein kinase ULK1 isoform X1 [K21357; EC 2.7.11.1]
109698062: insulin receptor substrate 3 [K17445]
Scd (109698140): acyl-CoA desaturase [K00507; EC 1.14.19.1]
109698144: acyl-CoA desaturase 1-like [K00507; EC 1.14.19.1]
Elavl1 (109698436): ELAV-like protein 1 [K13088]
Rab11b (109698438): ras-related protein Rab-11B [K07905]
Map3k7 (109698497): mitogen-activated protein kinase kinase kinase 7 isoform X1 [K04427; EC 2.7.11.25]
Lep (109698564): leptin [K05424]
Ppp2r2d (109698633): serine/threonine-protein phosphatase 2A 55 kDa regulatory subunit B delta isoform isoform X1 [K04354]
Pfkfb3 (109699080): 6-phosphofructo-2-kinase/fructose-2, 6-bisphosphatase 3 isoform X1 [K01103; EC 2.7.1.105, 3.1.3.46]
Ppp2r3b (109699116): serine/threonine-protein phosphatase 2A regulatory subunit B'' subunit beta isoform X1 [K11583]
Ppp2r1a (109699358): serine/threonine-protein phosphatase 2A 65 kDa regulatory subunit A alpha isoform [K03456]
Cab39 (109699454): calcium-binding protein 39 [K08272]
Camkk2 (109699538): calcium/calmodulin-dependent protein kinase kinase 2 [K07359; EC 2.7.11.17]
Cpt1a (109700002): carnitine O-palmitoyltransferase 1, liver isoform [K08765; EC 2.3.1.21]
Pfkfb1 (109700196): 6-phosphofructo-2-kinase\/fructose-2, 6-bisphosphatase 1-like [K19028; EC 2.7.1.105, 3.1.3.46]
Hmgcr (109700493): 3-hydroxy-3-methylglutaryl-Coenzyme A reductase [K00021; EC 1.1.1.34]
Creb3l2 (109700597): cyclic AMP-responsive element-binding protein 3-like protein 2 [K09048]
Foxo3 (109700754): forkhead box protein O3 [K09408]
Irs2 (109700963): insulin receptor substrate 2 [K07187]
Rab14 (109701429): ras-related protein Rab-14 [K07881]
Srebf1 (109701447): sterol regulatory element-binding protein 1 [K07197]
Fasn (109702407): fatty acid synthase [K00665; EC 2.3.1.85]
109702759: acyl-CoA desaturase 1-like [K00507; EC 1.14.19.1]
Strada (109703139): STE20-related kinase adapter protein alpha [K08271]
Ppp2r5e (109703232): serine/threonine-protein phosphatase 2A 56 kDa regulatory subunit epsilon isoform isoform X1 [K11584]

Compounds on the reference map, across all species:
NAD+; ADP; AMP; Pyruvate; Acetyl-CoA; D-Glucose; Acyl-CoA; Calcium cation; Malonyl-CoA; D-Fructose 6-phosphate; Fatty acid; D-Fructose 1,6-bisphosphate; Quercetin; beta-D-Fructose 2,6-bisphosphate; alpha-D-Glucose 6-phosphate; Cl-; Berberine; beta-D-Glucose 6-phosphate; 1-(5'-Phosphoribosyl)-5-amino-4-imidazolecarboxamide; Phosphatidylinositol-3,4,5-trisphosphate; Metformin; Epigallocatechin gallate

Name of this pathway: AMPK signaling pathway - Castor canadensis (American beaver)
KEGG pathway ccan04152
Class: Environmental Information Processing > Signal transduction

AMP-activated protein kinase (AMPK) is a serine threonine kinase that is highly conserved through evolution. AMPK system acts as a sensor of cellular energy status. It is activated by increases in the cellular AMP:ATP ratio caused by metabolic stresses that either interfere with ATP production (eg, deprivation for glucose or oxygen) or that accelerate ATP consumption (eg, muscle contraction). Several upstream kinases, including liver kinase B1 (LKB1), calcium/calmodulin kinase kinase-beta (CaMKK beta), and TGF-beta-activated kinase-1 (TAK-1), can activate AMPK by phosphorylating a threonine residue on its catalytic alpha-subunit. Once activated, AMPK leads to a concomitant inhibition of energy-consuming biosynthetic pathways, such as protein, fatty acid and glycogen synthesis, and activation of ATP-producing catabolic pathways, such as fatty acid oxidation and glycolysis.

Related pathways:
Glycolysis / Gluconeogenesis; Fatty acid biosynthesis; Starch and sucrose metabolism; Biosynthesis of unsaturated fatty acids; Cell cycle; Autophagy - animal; mTOR signaling pathway; PI3K-Akt signaling pathway; Insulin signaling pathway; Adipocytokine signaling pathway
